Organism: Hyaloscypha hepaticicola. Proteins placed by automatic annotation (unreviewed entries).

Member: adenylyl-sulfate kinase (EC 2.7.1.25); sulfate adenylyltransferase (EC 2.7.7.4). Genes: MET3 (NA56DRAFT_698717, A0A2J6QHB8)
  adenosine 5'-phosphosulfate + ATP = 3'-phosphoadenylyl sulfate + ADP + H(+) [RHEA:24152]
  sulfate + ATP + H(+) = adenosine 5'-phosphosulfate + diphosphate [RHEA:18133]

Pathway: sulfate assimilation (sulfur metabolism) in Hyaloscypha hepaticicola.
